Methionine biosynthesis in Dorea formicigenerans ATCC 27755

Genome GCF_025150245.1 (Clostridia); 7 of 10 orthologous groups present.

- ThrA, Homoserine dehydrogenase (COG0460; EC 1.1.1.3): NQ560_RS06325 (WP_005331575.1, 430 aa), NQ560_RS09340 (WP_005331336.1, 406 aa)
  (1) L-homoserine + NAD(+) = L-aspartate 4-semialdehyde + NADH + H(+). (2) L-homoserine + NADP(+) = L-aspartate 4-semialdehyde + NADPH + H(+)
- MetA, Homoserine O-succinyltransferase (COG1897; EC 2.3.1.46): NQ560_RS06775 (WP_005333083.1, 322 aa)
  L-homoserine + succinyl-CoA = O-succinyl-L-homoserine + CoA
- MET17, O-acetylhomoserine sulfhydrylase (COG2873; EC 2.5.1.49): NQ560_RS02830 (WP_040015740.1, 436 aa), NQ560_RS04600 (WP_005335359.1, 139 aa), NQ560_RS07935 (WP_005332630.1, 426 aa)
  O-acetyl-L-homoserine + methanethiol = L-methionine + acetate + H(+)
- MetE, Methionine synthase II (cobalamin-independent) (COG0620; EC 2.1.1.14): NQ560_RS04685 (WP_005335383.1, 371 aa), NQ560_RS04730 (WP_005335402.1, 372 aa), NQ560_RS10150 (WP_040015666.1, 367 aa)
  5-methyltetrahydropteroyltri-L-glutamate + L-homocysteine = tetrahydropteroyltri-L-glutamate + L-methionine
- MetH1, Methionine synthase I (cobalamin-dependent), methyltransferase domain (COG0646; EC 2.1.1.13): NQ560_RS08430 (WP_005330279.1, 801 aa)
  (6S)-5-methyl-5,6,7,8-tetrahydrofolate + L-homocysteine = (6S)-5,6,7,8-tetrahydrofolate + L-methionine
- MetH2, Methionine synthase I, cobalamin-binding domain (COG1410; EC 2.1.1.13): NQ560_RS08430 (WP_005330279.1, 801 aa)
  (6S)-5-methyl-5,6,7,8-tetrahydrofolate + L-homocysteine = (6S)-5,6,7,8-tetrahydrofolate + L-methionine
- MetK, S-adenosylmethionine synthetase (COG0192; EC 2.5.1.6): NQ560_RS00705 (WP_040015373.1, 395 aa)
  L-methionine + ATP + H2O = S-adenosyl-L-methionine + phosphate + diphosphate
Not found in this genome: MetC (COG0626), MET2 (COG2021), MetK2 (COG1812)
